# Carbapenem biosynthesis - Nitrosococcus wardiae
KEGG pathway nwr00332
Organism: Nitrosococcus wardiae (Prokaryotes > Bacteria > other Gammaproteobacteria > Nitrosococcus)
Derived from the reference map by orthology, which does not show that the pathway is active here.
Class: Metabolism > Biosynthesis of other secondary metabolites

Carbapenems are broad-spectrum beta-lactam antibiotics, which are often considered as the antibiotics of last resort. A naturally occurring carbapenem, thienamycin, was first discovered in Streptomyces cattleya. This diagram shows how a simple carbapenem, carbapenem-3-carboxylate, is synthesized from malonyl-CoA and pyrroline-5-carboxylate. For structurally complex carbapenems, such as thienamycin, olivanic acid, epi-thienamycin and carbapenems of the OA-6129 group, uncertainty remains about the mechanism and timing for the inversion of the C-5 carbapenam bridgehead, the desaturation of the C-2/C-3 bond and the attachment of the C-2 and C-6 side chains.

## Reactions
* L-Glutamate => L-Glutamyl 5-phosphate. ATP + L-Glutamate <=> ADP + L-Glutamyl 5-phosphate (R00239, EC 2.7.2.11). Catalysed by glutamate 5-kinase: E3U44_03730.
* L-Glutamyl 5-phosphate => L-Glutamate 5-semialdehyde. L-Glutamate 5-semialdehyde + Orthophosphate + NADP+ <=> L-Glutamyl 5-phosphate + NADPH + H+ (R03313, EC 1.2.1.41). Catalysed by glutamate-5-semialdehyde dehydrogenase: E3U44_01505.
